Arginine biosynthesis - Thermoleptolyngbya oregonensis
KEGG pathway tog00220
Organism: Thermoleptolyngbya oregonensis (Prokaryotes > Bacteria > Cyanobacteriota > Thermoleptolyngbya)
Derived from the reference map by orthology, which does not show that the pathway is active here.
Class: Metabolism > Amino acid metabolism

[Ornithine-ammonia cycle (module M00978, complete in this genome)]
1) Ammonia => L-Glutamine. ATP + L-Glutamate + Ammonia <=> ADP + Orthophosphate + L-Glutamine (R00253, EC 6.3.1.2). Catalysed by glutamine synthetase: glnA (HNI00_05690), HNI00_15920, glnT (HNI00_17710), HNI00_18625, HNI00_19225, HNI00_01560.
2) L-Glutamine => Carbamoyl phosphate. 2 ATP + L-Glutamine + HCO3- + H2O <=> 2 ADP + Orthophosphate + L-Glutamate + Carbamoyl phosphate (R00575, EC 6.3.5.5). Catalysed by carbamoyl-phosphate synthase large subunit: carB (HNI00_15730); carbamoyl-phosphate synthase small subunit: carA (HNI00_00785).
3) Carbamoyl phosphate => L-Citrulline. Carbamoyl phosphate + L-Ornithine <=> Orthophosphate + L-Citrulline (R01398, EC 2.1.3.3). Catalysed by ornithine carbamoyltransferase: argF (HNI00_05060).
4) L-Citrulline => N-(L-Arginino)succinate. ATP + L-Citrulline + L-Aspartate <=> AMP + Diphosphate + N-(L-Arginino)succinate (R01954, EC 6.3.4.5). Catalysed by argininosuccinate synthase: argG (HNI00_02555).
5) N-(L-Arginino)succinate => L-Arginine. N-(L-Arginino)succinate <=> Fumarate + L-Arginine (R01086, EC 4.3.2.1). Catalysed by argininosuccinate lyase: argH (HNI00_12650).
6) L-Arginine => CO2 + Ammonia. L-Arginine + 2 H2O <=> L-Ornithine + CO2 + 2 Ammonia (R13308, EC 3.5.3.27). Catalysed by arginine dihydrolase / ornithine cyclodeaminase: HNI00_13090.

[Ornithine biosynthesis, glutamate => ornithine (module M00028, complete in this genome)]
1) L-Glutamate => N-Acetyl-L-glutamate. Acetyl-CoA + L-Glutamate <=> CoA + N-Acetyl-L-glutamate (R00259, EC 2.3.1.1). Catalysed by glutamate N-acetyltransferase / amino-acid N-acetyltransferase: argJ (HNI00_08805).
2) N-Acetyl-L-glutamate => N-Acetyl-L-glutamate 5-phosphate. ATP + N-Acetyl-L-glutamate <=> ADP + N-Acetyl-L-glutamate 5-phosphate (R02649, EC 2.7.2.8). Catalysed by acetylglutamate kinase: argB (HNI00_05900).
3) N-Acetyl-L-glutamate 5-phosphate => N-Acetyl-L-glutamate 5-semialdehyde. N-Acetyl-L-glutamate 5-semialdehyde + Orthophosphate + NADP+ <=> N-Acetyl-L-glutamate 5-phosphate + NADPH + H+ (R03443, EC 1.2.1.38). Catalysed by N-acetyl-gamma-glutamyl-phosphate reductase: HNI00_19245.
4) N-Acetyl-L-glutamate 5-semialdehyde => N-Acetylornithine. N-Acetylornithine + 2-Oxoglutarate <=> N-Acetyl-L-glutamate 5-semialdehyde + L-Glutamate (R02283, EC 2.6.1.11). Catalysed by acetylornithine/N-succinyldiaminopimelate aminotransferase: HNI00_10740.
5) N-Acetylornithine <=> L-Ornithine. N-Acetylornithine + L-Glutamate <=> L-Ornithine + N-Acetyl-L-glutamate (R02282, EC 2.3.1.35). Catalysed by glutamate N-acetyltransferase / amino-acid N-acetyltransferase: argJ.

[Further reactions]
L-Glutamate <=> Ammonia. L-Glutamate + NADP+ + H2O <=> 2-Oxoglutarate + Ammonia + NADPH + H+ (R00248, EC 1.4.1.4). Catalysed by glutamate dehydrogenase (NADP+): HNI00_04740.
L-Glutamine => Ammonia. L-Glutamine + H2O <=> L-Glutamate + Ammonia (R00256, EC 3.5.1.2, 6.3.5.5). Catalysed by glutaminase: glsA (HNI00_04240), glsA (HNI00_17790); carbamoyl-phosphate synthase large subunit: carB; carbamoyl-phosphate synthase small subunit: carA; phosphoribosylformylglycinamidine synthase subunit PurQ / glutaminase: purQ (HNI00_02135).
Urea => Ammonia + HCO3-. Urea + 2 H2O <=> HCO3- + 2 Ammonia (R13420, EC 3.5.1.5). Catalysed by urease subunit alpha: ureC (HNI00_17930); urease subunit beta: HNI00_00190; urease subunit gamma: ureA (HNI00_00185).
2-Oxoglutarate => L-Glutamate. L-Aspartate + 2-Oxoglutarate <=> Oxaloacetate + L-Glutamate (R00355, EC 2.6.1.1). Catalysed by aspartate aminotransferase: HNI00_01705.

[Modules complete in this genome]
Ornithine biosynthesis, glutamate => ornithine (M00028)
Arginine biosynthesis, ornithine => arginine (M00844)
Ornithine-ammonia cycle (M00978)
